Peptidoglycan biosynthesis in unclassified Clostridiales 4 (metagenomic species pangenome msp_0526)
Subsystem of Gut microbiome atlas model msp_0526, a genome-scale metabolic model of unclassified Clostridiales 4 (metagenomic species pangenome msp_0526). It holds 6 reactions.
The model file names no subsystems; reactions are grouped by the subsystem or pathway that their identifiers have in BiGG, VMH, KEGG or MetaCyc, so a group may be only a fragment of its pathway.

reaction | equation | compartment | EC | gene rule | PMID
Undecaprenyl-diphosphate phosphohydrolase | H2O + Bactoprenyl diphosphate => Phosphate + H+ + Undecaprenylphosphate | cytosol | 3.6.1.27 | - | -
UDPMurAc(oyl-L-Ala-D-gamma-Glu-L-Lys-D-Ala-D-Ala):undecaprenyl- | Undecaprenylphosphate + UDPMurAc(oyl-L-Ala-D-gamma-Glu-L-Lys-D-Ala-D-Ala) <=> UMP + MurAc(oyl-L-Ala-D-gamma-Glu-L-Lys-D-Ala-D-Ala)-diphospho- undecaprenol | cytosol | 2.7.8.13 | - | -
UDPMurAc(oyl-L-Ala-D-gamma-Glu-L-Lys-D-Ala-D-Ala):undecaprenyl- | Undecaprenylphosphate + UDP-N-acetylmuramoyl-L-alanyl-D-glutamyl-6-carboxy-L-lysyl-D-alanyl- D-alanine <=> UMP + Undecaprenyl-diphospho-N-acetylmuramoyl-L-alanyl-D-glutamyl-meso-2-6-diaminopimeloyl-D-alanyl-D-alanine | cytosol | 2.7.8.13 | - | -
UDP-N-acetylglucosamine-N-acetylmuramyl-(pentapeptide)pyrophosphoryl-undecaprenol N-acetylglucosamine transferase | UDP-N-acetylglucosamine + Undecaprenyl-diphospho-N-acetylmuramoyl-L-alanyl-D-glutamyl-meso-2-6-diaminopimeloyl-D-alanyl-D-alanine <=> UDP + Undecaprenyl-diphospho-N-acetylmuramoyl--N-acetylglucosamine-L-ala-D-glu-meso-2-6-diaminopimeloyl-D-ala-D-ala | cytosol | 2.4.1.227 | - | -
UDP-N-acetylglucosamine-N-acetylmuramyl-(pentapeptide)pyrophosphoryl-undecaprenol N-acetylglucosamine transferase | UDP-N-acetylglucosamine + MurAc(oyl-L-Ala-D-gamma-Glu-L-Lys-D-Ala-D-Ala)-diphospho- undecaprenol <=> UDP + Undecaprenyl-diphospho-N-acetylmuramoyl-(N-acetylglucosamine)-L-alanyl-gamma-D-glutamyl-L-lysyl-D-alanyl-D-alanine | cytosol | 2.4.1.227 | - | -
Undecaprenyl-diphospho-N-acetylmuramoyl-(N-acetylglucosamine)- | ATP + NH3 + Undecaprenyl-diphospho-N-acetylmuramoyl-(N-acetylglucosamine)-L-alanyl-gamma-D-glutamyl-L-lysyl-D-alanyl-D-alanine => ADP + Phosphate + H+ + Undecaprenyl-diphospho-N-acetylmuramoyl-(N-acetylglucosamine)-L-alanyl-D-isoglutaminyl-L-lysyl-D-alanyl-D-alanine | cytosol | 6.3.1.2 | - | -